Cellular respiration > pyruvate oxidation > mitochondrial pyruvate dehydrogenase complex > component E2
Panicum hallii, MapMan bin assignment (PLAZA 5.0)

Identifier: 2.2.1.2
Parent bin: Cellular respiration > pyruvate oxidation > mitochondrial pyruvate dehydrogenase complex

Genes assigned to this bin (2):
- Pahal.1G004200
- Pahal.9G042900
